EMBL GEMs Sulfurovum lithotrophicum ATCC BAA 797: Alternate Carbon Metabolism
Organism: Sulfurovum lithotrophicum ATCC BAA 797
34 reactions and 22 genes.
The model file names no subsystems; reactions are grouped by the subsystem or pathway that their identifiers have in BiGG, VMH, KEGG or MetaCyc, so a group may be only a fragment of its pathway.

reaction | equation | compartment | EC | gene rule | PMID
2HH24DDH1: 2hh24dd hydratase | H2O + 2-Hydroxyhepta-2-4-dienedioate → 2,4-Dihydroxyhept-2-enedioate | cytosol | - | - | -
DHEDAA: 2,4-dihydroxyhept-2-ene-1,7-dioic acid aldolase | 2,4-Dihydroxyhept-2-enedioate → Pyruvate + Succinic semialdehyde | cytosol | 4.1.2.52 | - | -
MCITL2: Methylisocitrate lyase | Methylisocitrate ⇌ Pyruvate + Succinate | cytosol | 4.1.3.30 | - | -
A5PISO: Arabinose-5-phosphate isomerase | D-Ribulose 5-phosphate ⇌ D-Arabinose 5-phosphate | cytosol | 5.3.1.13 | WP_046551876.1 | -
ACM6PH: N-acetylmuramate 6-phosphate hydrolase | N-acetylmuramate 6-phosphate + H2O → N-Acetyl-D-glucosamine 6-phosphate + D-Lactate | cytosol | 4.2.1.126 | - | -
AGDC: N-acetylglucosamine-6-phosphate deacetylase | N-Acetyl-D-glucosamine 6-phosphate + H2O → Acetate + D-Glucosamine 6-phosphate | cytosol | 3.5.1.25 | WP_046550150.1 | -
ALCD1: Alcohol dehydrogenase (methanol) | Methanol + NAD+ ⇌ Formaldehyde + H+ + NADH | cytosol | 1.1.1.244 | - | -
ALDD2x: Aldehyde dehydrogenase (acetaldehyde, NAD) | Acetaldehyde + H2O + NAD+ → Acetate + 2 H+ + NADH | cytosol | 1.2.1.5 | WP_046551658.1 | -
ALDD4: Aldehyde dehydrogenase (butanal, NAD) | Butanal + H2O + NAD+ → Butyrate (n-C4:0) + 2 H+ + NADH | cytosol | - | WP_046551658.1 | -
BUTAFDOR: Butyraldehyde:ferredoxin oxidoreductase | Butanal + H2O + Ferredoxin (oxidized form 4:2) ⇌ Butyrate (n-C4:0) + 3 H+ + Ferredoxin (reduced form 4:2) | cytosol | - | - | -
VOR1b: 4-methyl-2-oxopentaoate dehydrogenase (ferredoxin) | 4-Methyl-2-oxopentanoate + CoA + Ferredoxin (oxidized form 4:2) ⇌ CO2 + H+ + Isovaleryl-CoA + Ferredoxin (reduced form 4:2) | cytosol | - | - | -
ARABDI: L-fucose isomerase | D Arabinose ⇌ D-Ribulose | cytosol | 5.3.1.3 | WP_046551828.1 | -
ARGDr: Arginine deiminase | L-Arginine + H2O → L-Citrulline + Ammonium | cytosol | 3.5.3.6 | - | -
CDGUNPD: 3,5-cyclic-nucleotide phosphodiesterase | H2O + Cyclic diguanosine monophosphate → H+ + 5-Phosphoguanylyl(3->5)guanosine | cytosol | - | WP_046550528.1 or WP_046550950.1 or WP_046551370.1 or WP_052746078.1 or WP_084722032.1 or WP_084722092.1 | -
G3PD2: Glycerol-3-phosphate dehydrogenase (NADP) | Glycerol 3-phosphate + NADP+ ⇌ Dihydroxyacetone phosphate + H+ + NADPH | cytosol | 1.1.1.94 | WP_046552086.1 | -
G3PT: Glycerol-3-phosphatase | Glycerol 3-phosphate + H2O → Glycerol + Phosphate | cytosol | 3.1.3.21 | WP_046550843.1 | -
HPYRRx: Hydroxypyruvate reductase (NADH) | H+ + Hydroxypyruvate + NADH → (R)-Glycerate + NAD+ | cytosol | 1.1.1.81 | WP_046550888.1 | -
LCADi: Lactaldehyde dehydrogenase | H2O + L-Lactaldehyde + NAD+ → 2 H+ + L-Lactate + NADH | cytosol | 1.2.1.22 | WP_046551658.1 | -
MCITS: 2-methylcitrate synthase | H2O + Oxaloacetate + Propanoyl-CoA → 2-Methylcitrate + CoA + H+ | cytosol | 2.3.3.5 | - | -
MCITD: 2-methylcitrate dehydratase | 2-Methylcitrate → Cis-2-Methylaconitate + H2O | cytosol | 4.2.1.79 | - | -
MICITDr: 2-methylisocitrate dehydratase | Cis-2-Methylaconitate + H2O ⇌ Methylisocitrate | cytosol | 4.2.1.99 | WP_046550746.1 | -
PGLYCP: Phosphoglycolate phosphatase | 2-Phosphoglycolate + H2O → Glycolate + Phosphate | cytosol | 3.1.3.18 | WP_046551042.1 or WP_046551752.1 | -
PMANM: Phosphomannomutase | D-Mannose 1-phosphate ⇌ D-Mannose 6-phosphate | cytosol | 5.4.2.8 | WP_046550470.1 | -
MAN6PI: Mannose-6-phosphate isomerase | D-Mannose 6-phosphate ⇌ D-Fructose 6-phosphate | cytosol | 5.3.1.8 | WP_046550467.1 | -
F6PP: D-fructose 6-phosphate phosphatase | D-Fructose 6-phosphate + H2O → D-Fructose + Phosphate | cytosol | - | WP_046550843.1 | -
HEX7: Hexokinase (D-fructose:ATP) | ATP + D-Fructose → ADP + D-Fructose 6-phosphate + H+ | cytosol | 2.7.1.4 | - | -
MN6PP: Mannose 6-phosphate phosphatase | H2O + D-Mannose 6-phosphate → D-Mannose + Phosphate | cytosol | - | WP_046550843.1 or WP_046551104.1 | -
HEX4: Hexokinase (D-mannose:ATP) | ATP + D-Mannose → ADP + H+ + D-Mannose 6-phosphate | cytosol | 2.7.1.7 | - | -
PPM: Phosphopentomutase | Alpha-D-Ribose 1-phosphate ⇌ Alpha-D-Ribose 5-phosphate | cytosol | 5.4.2, 5.4.2.2, 5.4.2.7 | - | -
R5PP: Ribose 5-phosphate phosphatase | H2O + Alpha-D-Ribose 5-phosphate → Phosphate + D-Ribose | cytosol | - | WP_046550843.1 | -
RBK: Ribokinase | ATP + D-Ribose → ADP + H+ + Alpha-D-Ribose 5-phosphate | cytosol | 2.7.1.15 | - | -
PTA2: Phosphate acetyltransferase | Phosphate + Propanoyl-CoA → CoA + Propanoyl phosphate | cytosol | 2.3.1.8 | WP_046550411.1 | -
PPAKr: Propionate kinase | ADP + Propanoyl phosphate ⇌ ATP + Propionate (n-C3:0) | cytosol | 2.7.2.15 | WP_046550410.1 | -
UDPG4E: UDPglucose 4-epimerase | UDPglucose ⇌ UDPgalactose | cytosol | 5.1.3.2 | WP_046550471.1 | -

Genes: WP_046551876.1, WP_046550150.1, WP_046551658.1, WP_046551828.1, WP_046550528.1, WP_046550950.1, WP_046551370.1, WP_052746078.1, WP_084722032.1, WP_084722092.1, WP_046550843.1, WP_046552086.1, WP_046550888.1, WP_046550467.1, WP_046550746.1, WP_046551104.1, WP_046551042.1, WP_046551752.1, WP_046550470.1, WP_046550410.1, WP_046550411.1, WP_046550471.1